KDO(2)-lipid A biosynthesis in Ferriphaselus amnicola

Class: Glycolipid biosynthesis. Proteins placed by automatic annotation (unreviewed entries).

Other members. Genes: acpP (OYT1_ch1785, A0A2Z6GCS2)
